Organism: Shigella flexneri. Proteins placed by automatic annotation (unreviewed entries).

Other members. Genes: SF2502 (Q83K61)

Pathway: ethanolamine degradation (amine and polyamine degradation) in Shigella flexneri.
